MapMan bin: Protein homeostasis > autophagy > phagophore expansion > membrane shuttling > ATG9-2-18 membrane-recruiting complex > component ATG18
Species: Vaccinium macrocarpon
Database: MapMan bin assignment (PLAZA 5.0)
Identifier: 19.3.3.5.1.3
Parent bin: Protein homeostasis > autophagy > phagophore expansion > membrane shuttling > ATG9-2-18 membrane-recruiting complex

Genes assigned to this bin (7):
- vmacro09947
- vmacro02477
- vmacro14950
- vmacro19621
- vmacro05043
- vmacro06875
- vmacro09748
